Ubiquinone biosynthesis in Pontixanthobacter aestiaquae

Class: Cofactor biosynthesis. Proteins placed by automatic annotation (unreviewed entries).

Member: 4-hydroxybenzoate polyprenyltransferase (EC 2.5.1.39). Genes: ubiA (GRI35_07465, A0A844Z5K5)
  all-trans-octaprenyl diphosphate + 4-hydroxybenzoate = 4-hydroxy-3-(all-trans-octaprenyl)benzoate + diphosphate [RHEA:27782]
Member: 2-methoxy-6-polyprenyl-1,4-benzoquinol methylase (EC 2.1.1.201); demethylmenaquinone methyltransferase (EC 2.1.1.163). Genes: ubiE (GRI35_03720, A0A844Z6K1)
  a 2-methoxy-6-(all-trans-polyprenyl)benzene-1,4-diol + S-adenosyl-L-methionine = a 5-methoxy-2-methyl-3-(all-trans-polyprenyl)benzene-1,4-diol + S-adenosyl-L-homocysteine + H(+) [RHEA:28286]
  a 2-demethylmenaquinol + S-adenosyl-L-methionine = a menaquinol + S-adenosyl-L-homocysteine + H(+) [RHEA:42640]
Member: 3-demethylubiquinol 3-O-methyltransferase (EC 2.1.1.64); 2-polyprenyl-6-hydroxyphenol methylase (EC 2.1.1.222). Genes: ubiG (GRI35_00440, A0A844Z2E3)
  a 3-demethylubiquinol + S-adenosyl-L-methionine = a ubiquinol + S-adenosyl-L-homocysteine + H(+) [RHEA:44380]
  a 3-(all-trans-polyprenyl)benzene-1,2-diol + S-adenosyl-L-methionine = a 2-methoxy-6-(all-trans-polyprenyl)phenol + S-adenosyl-L-homocysteine + H(+) [RHEA:31411]
Member: 3-demethoxyubiquinol 3-hydroxylase (EC 1.14.99.60). Genes: coq7 (GRI35_01665, A0A844Z844)
  a 5-methoxy-2-methyl-3-(all-trans-polyprenyl)benzene-1,4-diol + AH2 + O2 = a 3-demethylubiquinol + A + H2O [RHEA:50908]
Other members. Genes: ubiB (GRI35_03725, A0A844Z4Q5), GRI35_12440 (A0A844ZAX9)
